EMBL GEMs Corynebacterium urinapleomorphum Marseille P2799: Purine and Pyrimidine Biosynthesis
Organism: Corynebacterium urinapleomorphum Marseille P2799
19 reactions and 16 genes.
The model file names no subsystems; reactions are grouped by the subsystem or pathway that their identifiers have in BiGG, VMH, KEGG or MetaCyc, so a group may be only a fragment of its pathway.

1. Adenylosuccinate synthase (ADSS), EC 6.3.4.4
   L-Aspartate + GTP + IMP -> N6-(1,2-Dicarboxyethyl)-AMP + GDP + 2 H+ + Phosphate  (cytosol)
   Genes: WP_087117431.1

2. Adenylsuccinate lyase (ADSL1r), EC 4.3.2.2
   N6-(1,2-Dicarboxyethyl)-AMP <-> AMP + Fumarate  (cytosol)
   Genes: WP_087117521.1

3. Adenylosuccinate lyase (ADSL2r), EC 4.3.2.2
   (S)-2-[5-Amino-1-(5-phospho-D-ribosyl)imidazole-4-carboxamido]succinate <-> 5-Amino-1-(5-Phospho-D-ribosyl)imidazole-4-carboxamide + Fumarate  (cytosol)
   Genes: WP_087117521.1

4. Phosphoribosylaminoimidazolecarboxamide formyltransferase (AICART), EC 2.1.2.3
   10-Formyltetrahydrofolate + 5-Amino-1-(5-Phospho-D-ribosyl)imidazole-4-carboxamide <-> 5-Formamido-1-(5-phospho-D-ribosyl)imidazole-4-carboxamide + 5,6,7,8-Tetrahydrofolate  (cytosol)
   Genes: WP_087116260.1

5. IMP cyclohydrolase (IMPC), EC 3.5.4.10
   H2O + IMP <-> 5-Formamido-1-(5-phospho-D-ribosyl)imidazole-4-carboxamide  (cytosol)
   Genes: WP_087116260.1

6. Phosphoribosylglycinamide formyltransferase (GARFT), EC 2.1.2.2
   10-Formyltetrahydrofolate + N1-(5-Phospho-D-ribosyl)glycinamide <-> N2-Formyl-N1-(5-phospho-D-ribosyl)glycinamide + H+ + 5,6,7,8-Tetrahydrofolate  (cytosol)
   Genes: WP_087116258.1

7. Phosphoribosylformylglycinamidine synthase (PRFGS), EC 6.3.5.3
   ATP + N2-Formyl-N1-(5-phospho-D-ribosyl)glycinamide + L-Glutamine + H2O -> ADP + 2-(Formamido)-N1-(5-phospho-D-ribosyl)acetamidine + L-Glutamate + H+ + Phosphate  (cytosol)

8. Phosphoribosylaminoimidazole synthase (PRAIS), EC 6.3.3.1
   ATP + 2-(Formamido)-N1-(5-phospho-D-ribosyl)acetamidine -> ADP + 5-amino-1-(5-phospho-D-ribosyl)imidazole + 2 H+ + Phosphate  (cytosol)
   Genes: WP_087117538.1

9. Aspartate carbamoyltransferase (ASPCT), EC 2.1.3.2
   L-Aspartate + Carbamoyl phosphate -> N-Carbamoyl-L-aspartate + H+ + Phosphate  (cytosol)
   Genes: WP_087118001.1

10. Dihydroorotase (DHORTS), EC 3.5.2.3
   (S)-Dihydroorotate + H2O <-> N-Carbamoyl-L-aspartate + H+  (cytosol)
   Genes: WP_087118000.1

11. Dihydoorotic acid dehydrogenase (quinone8) (DHORD2)
   (S)-Dihydroorotate + Ubiquinone-8 -> Orotate + Ubiquinol-8  (cytosol)
   Genes: WP_087117933.1

12. Orotate phosphoribosyltransferase (ORPT), EC 2.4.2.10
   Orotidine 5'-phosphate + Diphosphate <-> Orotate + 5-Phospho-alpha-D-ribose 1-diphosphate  (cytosol)
   Genes: WP_087117425.1

13. Glutamine phosphoribosyldiphosphate amidotransferase (GLUPRT), EC 2.4.2.14
   L-Glutamine + H2O + 5-Phospho-alpha-D-ribose 1-diphosphate -> L-Glutamate + Diphosphate + 5-Phospho-beta-D-ribosylamine  (cytosol)
   Genes: WP_087117583.1 or WP_087117843.1

14. Phosphoribosylglycinamide synthase (PRAGSr), EC 6.3.4.13
   ATP + Glycine + 5-Phospho-beta-D-ribosylamine <-> ADP + N1-(5-Phospho-D-ribosyl)glycinamide + H+ + Phosphate  (cytosol)
   Genes: WP_087117582.1

15. Dihydroorotic acid (menaquinone-8) (DHORD5)
   (S)-Dihydroorotate + Menaquinone 8 -> Menaquinol 8 + Orotate  (cytosol)
   Genes: WP_087117933.1

16. GMP synthase (GMPS), EC 6.3.5.2
   ATP + Ammonium + Xanthosine 5'-phosphate -> AMP + GMP + 2 H+ + Diphosphate  (cytosol)
   Genes: WP_087117944.1

17. GMP synthase (GMPS2), EC 6.3.5.2
   ATP + L-Glutamine + H2O + Xanthosine 5'-phosphate -> AMP + L-Glutamate + GMP + 2 H+ + Diphosphate  (cytosol)
   Genes: WP_087117304.1 or WP_087117944.1

18. Orotidine-5'-phosphate decarboxylase (OMPDC), EC 4.1.1.23
   H+ + Orotidine 5'-phosphate -> CO2 + UMP  (cytosol)
   Genes: WP_087117997.1

19. Phosphoribosylaminoimidazolesuccinocarboxamide synthase (PRASCSi), EC 6.3.2.6
   5-amino-1-(5-phospho-D-ribosyl)imidazole-4-carboxylate + L-Aspartate + ATP -> (S)-2-[5-Amino-1-(5-phospho-D-ribosyl)imidazole-4-carboxamido]succinate + ADP + H+ + Phosphate  (cytosol)
   Genes: WP_087117522.1

Genes: WP_087117521.1, WP_087117431.1, WP_087116260.1, WP_087118001.1, WP_087117933.1, WP_087118000.1, WP_087116258.1, WP_087117583.1, WP_087117843.1, WP_087117944.1, WP_087117304.1, WP_087117997.1, WP_087117425.1, WP_087117582.1, WP_087117538.1, WP_087117522.1